Organism: Methanolacinia petrolearia DSM 11571. Proteins placed by automatic annotation (unreviewed entries).

Member: 5-amino-6-(D-ribitylamino)uracil--L-tyrosine 4-hydroxyphenyl transferase (EC 2.5.1.147). Genes: cofH (Mpet_2579, E1RFL8), Mpet_0331 (E1RFV3)
  5-amino-6-(D-ribitylamino)uracil + L-tyrosine + S-adenosyl-L-methionine = 5-amino-5-(4-hydroxybenzyl)-6-(D-ribitylimino)-5,6-dihydrouracil + 2-iminoacetate + 5'-deoxyadenosine + L-methionine + H(+) [RHEA:55200]
Member: 7,8-didemethyl-8-hydroxy-5-deazariboflavin synthase (EC 4.3.1.32). Genes: cofG (Mpet_0714, E1RIH5)
  5-amino-5-(4-hydroxybenzyl)-6-(D-ribitylimino)-5,6-dihydrouracil + S-adenosyl-L-methionine = 7,8-didemethyl-8-hydroxy-5-deazariboflavin + 5'-deoxyadenosine + L-methionine + NH4(+) + H(+) [RHEA:55204]

Pathway: coenzyme F0 biosynthesis (cofactor biosynthesis) in Methanolacinia petrolearia DSM 11571.
